# LOC107406029 targets

Organism: Ziziphus jujuba
Source: PlantRegMap
Method: promoter motif matches that lie in conserved elements or pass the FunTFBS conservation filter

Targets with a functional binding site (FunTFBS) (113):
LOC107403412, LOC107403580, LOC107403795, LOC107403936, LOC107403942, LOC107403979, LOC107404421, LOC107404508, LOC107405139, LOC107405491, LOC107406351, LOC107406584, LOC107406661, LOC107406666, LOC107406673, LOC107406757, LOC107406984, LOC107407254, LOC107407327, LOC107407356, LOC107407456, LOC107408360, LOC107410840, LOC107411013, LOC107411154,
LOC107411173, LOC107411276, LOC107411638, LOC107411879, LOC107412190, LOC107412697, LOC107413536, LOC107413759, LOC107413884, LOC107413895, LOC107413930, LOC107414121, LOC107414333, LOC107414403, LOC107414904, LOC107415618, LOC107415701, LOC107415717, LOC107415852, LOC107415929, LOC107416305, LOC107416534, LOC107416539, LOC107416555, LOC107417157,
LOC107417179, LOC107417605, LOC107418112, LOC107418187, LOC107418379, LOC107418703, LOC107419063, LOC107419798, LOC107419806, LOC107420251, LOC107420523, LOC107420559, LOC107421153, LOC107421349, LOC107421611, LOC107421796, LOC107421981, LOC107422238, LOC107422318, LOC107422671, LOC107423071, LOC107423302, LOC107423363, LOC107423787, LOC107423790,
LOC107423977, LOC107424009, LOC107424501, LOC107425164, LOC107425979, LOC107426136, LOC107426648, LOC107426691, LOC107427312, LOC107427626, LOC107427655, LOC107428172, LOC107428228, LOC107428453, LOC107428747, LOC107429679, LOC107430588, LOC107430894, LOC107431185, LOC107431186, LOC107431373, LOC107431549, LOC107432248, LOC107432422, LOC107432576,
LOC107432678, LOC107433462, LOC107433683, LOC107434276, LOC107434447, LOC107434561, LOC107434588, LOC107434719, LOC107434940, LOC107435341, TRNAM-CAU, TRNAW-CCA, TRNAY-GUA

Targets with a motif in a conserved element (453):
LOC107403424, LOC107403470, LOC107403472, LOC107403476, LOC107403585, LOC107403723, LOC107403787, LOC107403824, LOC107403896, LOC107403941, LOC107404087, LOC107404180, LOC107404187, LOC107404189, LOC107404323, LOC107404338, LOC107404545, LOC107404611, LOC107404626, LOC107404697, LOC107404745, LOC107404975, LOC107405064, LOC107405110, LOC107405503,
LOC107405512, LOC107405596, LOC107405599, LOC107405659, LOC107405807, LOC107405905, LOC107405936, LOC107405968, LOC107406034, LOC107406069, LOC107406181, LOC107406201, LOC107406230, LOC107406295, LOC107406371, LOC107406382, LOC107406476, LOC107406789, LOC107406808, LOC107406837, LOC107406842, LOC107406848, LOC107406992, LOC107406999, LOC107407247,
LOC107407359, LOC107407444, LOC107407480, LOC107407548, LOC107407617, LOC107407646, LOC107407905, LOC107407915, LOC107408254, LOC107408867, LOC107409090, LOC107409425, LOC107410235, LOC107410256, LOC107410262, LOC107410456, LOC107410538, LOC107410539, LOC107410649, LOC107410677, LOC107410684, LOC107410760, LOC107410839, LOC107410938, LOC107410973,
LOC107411024, LOC107411058, LOC107411095, LOC107411120, LOC107411171, LOC107411246, LOC107411473, LOC107411584, LOC107411658, LOC107411721, LOC107411762, LOC107411900, LOC107412024, LOC107412056, LOC107412120, LOC107412229, LOC107412294, LOC107412503, LOC107412551, LOC107412691, LOC107412735, LOC107412744, LOC107412953, LOC107413121, LOC107413164,
LOC107413188, LOC107413264, LOC107413273, LOC107413314, LOC107413376, LOC107413427, LOC107413490, LOC107413569, LOC107413624, LOC107413644, LOC107413685, LOC107413712, LOC107413795, LOC107413844, LOC107414017, LOC107414020, LOC107414029, LOC107414072, LOC107414075, LOC107414154, LOC107414193, LOC107414223, LOC107414247, LOC107414255, LOC107414273,
LOC107414365, LOC107414371, LOC107414644, LOC107414739, LOC107414794, LOC107414843, LOC107414861, LOC107414872, LOC107415064, LOC107415068, LOC107415071, LOC107415091, LOC107415222, LOC107415292, LOC107415348, LOC107415492, LOC107415606, LOC107415642, LOC107415649, LOC107415689, LOC107415692, LOC107415932, LOC107415948, LOC107415974, LOC107416039,
LOC107416045, LOC107416134, LOC107416152, LOC107416187, LOC107416293, LOC107416340, LOC107416559, LOC107416645, LOC107416854, LOC107416908, LOC107416997, LOC107417007, LOC107417102, LOC107417180, LOC107417303, LOC107417328, LOC107417350, LOC107417366, LOC107417389, LOC107417466, LOC107417526, LOC107417619, LOC107417621, LOC107417669, LOC107417674,
LOC107417707, LOC107417800, LOC107417835, LOC107418169, LOC107418203, LOC107418349, LOC107418366, LOC107418405, LOC107418420, LOC107418447, LOC107418479, LOC107418541, LOC107418632, LOC107418674, LOC107418723, LOC107418828, LOC107418893, LOC107419097, LOC107419188, LOC107419329, LOC107419360, LOC107419369, LOC107419590, LOC107419626, LOC107419837,
LOC107419855, LOC107419881, LOC107419901, LOC107420000, LOC107420051, LOC107420053, LOC107420129, LOC107420156, LOC107420189, LOC107420199, LOC107420245, LOC107420256, LOC107420539, LOC107420582, LOC107420651, LOC107420725, LOC107420736, LOC107420741, LOC107420752, LOC107420753, LOC107420773, LOC107420780, LOC107420795, LOC107420845, LOC107420857,
LOC107420883, LOC107420914, LOC107420929, LOC107420931, LOC107420973, LOC107421210, LOC107421289, LOC107421532, LOC107421554, LOC107421686, LOC107421699, LOC107421700, LOC107421732, LOC107421750, LOC107421757, LOC107422027, LOC107422053, LOC107422113, LOC107422351, LOC107422366, LOC107422467, LOC107422643, LOC107422668, LOC107422675, LOC107422691,
LOC107422948, LOC107422962, LOC107422982, LOC107423012, LOC107423184, LOC107423261, LOC107423321, LOC107423407, LOC107423422, LOC107423462, LOC107423515, LOC107423578, LOC107423580, LOC107423633, LOC107423713, LOC107423737, LOC107423754, LOC107423782, LOC107423813, LOC107423816, LOC107423867, LOC107423906, LOC107423936, LOC107423965, LOC107424027,
LOC107424057, LOC107424150, LOC107424182, LOC107424187, LOC107424190, LOC107424195, LOC107424215, LOC107424218, LOC107424276, LOC107424305, LOC107424316, LOC107424396, LOC107424453, LOC107424509, LOC107424539, LOC107424581, LOC107424590, LOC107424592, LOC107424599, LOC107424632, LOC107424749, LOC107424791, LOC107424934, LOC107424989, LOC107425011,
LOC107425122, LOC107425143, LOC107425260, LOC107425320, LOC107425360, LOC107425404, LOC107425511, LOC107425631, LOC107425633, LOC107425758, LOC107425802, LOC107425956, LOC107426041, LOC107426075, LOC107426157, LOC107426267, LOC107426434, LOC107426457, LOC107426551, LOC107426574, LOC107426624, LOC107426652, LOC107426764, LOC107426789, LOC107426796,
LOC107426870, LOC107426996, LOC107427071, LOC107427190, LOC107427232, LOC107427270, LOC107427324, LOC107427332, LOC107427384, LOC107427425, LOC107427434, LOC107427444, LOC107427863, LOC107427925, LOC107427997, LOC107428073, LOC107428081, LOC107428109, LOC107428112, LOC107428248, LOC107428350, LOC107428364, LOC107428370, LOC107428451, LOC107428583,
LOC107428652, LOC107428708, LOC107428780, LOC107428788, LOC107429042, LOC107429164, LOC107429222, LOC107429406, LOC107429542, LOC107429647, LOC107429714, LOC107429716, LOC107429800, LOC107429824, LOC107429846, LOC107429852, LOC107429883, LOC107430050, LOC107430057, LOC107430060, LOC107430382, LOC107430404, LOC107430407, LOC107430472, LOC107430657,
LOC107430939, LOC107430988, LOC107431013, LOC107431188, LOC107431433, LOC107431437, LOC107431468, LOC107431537, LOC107431559, LOC107431635, LOC107431692, LOC107431707, LOC107431724, LOC107431842, LOC107431856, LOC107432039, LOC107432084, LOC107432110, LOC107432113, LOC107432345, LOC107432404, LOC107432465, LOC107432500, LOC107432528, LOC107432538,
LOC107432738, LOC107432878, LOC107432893, LOC107433118, LOC107433204, LOC107433321, LOC107433322, LOC107433327, LOC107433374, LOC107433390, LOC107433516, LOC107433593, LOC107433670, LOC107433681, LOC107433728, LOC107433732, LOC107433825, LOC107433863, LOC107433997, LOC107434020, LOC107434057, LOC107434086, LOC107434146, LOC107434183, LOC107434185,
LOC107434232, LOC107434234, LOC107434277, LOC107434287, LOC107434301, LOC107434332, LOC107434375, LOC107434444, LOC107434450, LOC107434524, LOC107434560, LOC107434608, LOC107434634, LOC107434761, LOC107434912, LOC107435440, LOC107435606, LOC107435764, LOC107435776, LOC107435798, LOC107435824, TRNAK-CUU, TRNAL-UAA, TRNAP-CGG, TRNAP-UGG,
TRNAQ-CUG, TRNAS-GCU, TRNAV-AAC

Product: ethylene-responsive transcription factor ERF014
